A KEGG organism pathway
Organism: Sphingopyxis fribergensis (Prokaryotes > Bacteria > Alphaproteobacteria > Sphingopyxis)
Genes are placed on KEGG's reference pathway by orthology. The organism may not use every step.

## Reactions
  5-Oxopentanoate <=> Glutarate. 5-Oxopentanoate + NAD+ + H2O <=> Glutarate + NADH + H+ (R02401, EC 1.2.1.20). Catalysed by succinate-semialdehyde dehydrogenase / glutarate-semialdehyde dehydrogenase: araE (SKP52_17300).
  Glutarate => Glutaryl-CoA. Glutarate + Succinyl-CoA <=> Glutaryl-CoA + Succinate (R13035, EC 2.8.3.-). Catalysed by glutaryl-CoA transferase: SKP52_20605.
  Glutaryl-CoA => Crotonoyl-CoA. Glutaryl-CoA + Electron-transferring flavoprotein <=> Crotonoyl-CoA + Reduced electron-transferring flavoprotein + CO2 (R02488, EC 1.3.8.6). Catalysed by glutaryl-CoA dehydrogenase: gcdh (SKP52_20610).
  Crotonoyl-CoA => (S)-3-Hydroxybutanoyl-CoA. (S)-3-Hydroxybutanoyl-CoA <=> Crotonoyl-CoA + H2O (R03026, EC 4.2.1.17). Catalysed by enoyl-CoA hydratase: fadB1 (SKP52_19445).
  (S)-3-Hydroxybutanoyl-CoA <=> Acetoacetyl-CoA. (S)-3-Hydroxybutanoyl-CoA + NAD+ <=> Acetoacetyl-CoA + NADH + H+ (R01975, EC 1.1.1.35). Catalysed by 3-hydroxyacyl-CoA dehydrogenase: SKP52_22325.
  Acetoacetyl-CoA => Acetyl-CoA. 2 Acetyl-CoA <=> CoA + Acetoacetyl-CoA (R00238, EC 2.3.1.16, 2.3.1.9). Catalysed by acetyl-CoA C-acetyltransferase: SKP52_16255, SKP52_08800, fadA1 (SKP52_02120), SKP52_12800, SKP52_12805, thlA (SKP52_11160), phaA (SKP52_19815), fadA2 (SKP52_03120).
  L-2-Aminoadipate 6-semialdehyde <=> L-2-Aminoadipate (R13037). Catalysed by L-aminoadipate-semialdehyde dehydrogenase: SKP52_16260.
  [Dihydrolipoyllysine-residue succinyltransferase] S-glutaryldihydrolipoyllysine => Glutaryl-CoA. Glutaryl-CoA + Enzyme N6-(dihydrolipoyl)lysine <=> CoA + [Dihydrolipoyllysine-residue succinyltransferase] S-glutaryldihydrolipoyllysine (R02571, EC 2.3.1.61). Catalysed by 2-oxoglutarate dehydrogenase E2 component (dihydrolipoamide succinyltransferase): sucB (SKP52_03350).
  Enzyme N6-(dihydrolipoyl)lysine => Enzyme N6-(lipoyl)lysine. Enzyme N6-(dihydrolipoyl)lysine + NAD+ <=> Enzyme N6-(lipoyl)lysine + NADH + H+ (R07618, EC 1.8.1.4). Catalysed by dihydrolipoyl dehydrogenase: lpd (SKP52_08840), lpd3 (SKP52_03360).
  4-Trimethylammoniobutanal => 4-Trimethylammoniobutanoate. 4-Trimethylammoniobutanal + NAD+ + H2O <=> 4-Trimethylammoniobutanoate + NADH + H+ (R03283, EC 1.2.1.3). Catalysed by aldehyde dehydrogenase (NAD+): alkH (SKP52_24520), sapD (SKP52_17925).

The pathway described above: Lysine degradation - Sphingopyxis fribergensis
KEGG pathway sphk00310
Class: Metabolism > Amino acid metabolism
